# Predicted complex BIN1-CACNB1-CACNB2-CACNB3 and others
Organism: Homo sapiens
Complex Portal accession: CPX-20051

Components:
- CACNB4 (Voltage-dependent L-type calcium channel subunit beta-4, UniProt O00305)
- BIN1 (Myc box-dependent-interacting protein 1, UniProt O00499)
- CACNB3 (Voltage-dependent L-type calcium channel subunit beta-3, UniProt P54284)
- CACNB1 (Voltage-dependent L-type calcium channel subunit beta-1, UniProt Q02641)
- CACNB2 (Voltage-dependent L-type calcium channel subunit beta-2, UniProt Q08289)
- CBARP (Voltage-dependent calcium channel beta subunit-associated regulatory protein, UniProt Q8N350)
- RBMXL3 (RNA-binding motif protein, X-linked-like-3, UniProt Q8N7X1)

hu.MAP: huMAP3_14403.1
Evidence: machine learning method evidence used in automatic assertion (ECO:0008004)